ZNF324B: predicted functional interactions
Reactome functional interaction network. Organism: Homo sapiens.

ZNF324B has a predicted functional interaction (classifier score) with MTERF3 (0.91), SCRT1 (0.89), VEZF1 (0.89), ZBTB11 (0.96), ZBTB24 (0.96), ZKSCAN8 (0.96), ZNF101 (0.89), ZNF107 (0.96), ZNF121 (0.96), ZNF14 (0.89), ZNF142 (0.89), ZNF184 (0.96), ZNF213 (0.89), ZNF316 (0.96), ZNF324 (0.96), ZNF347 (0.89), ZNF433 (0.89), ZNF44 (0.89), ZNF441 (0.89), ZNF442 (0.89), ZNF443 (0.89), ZNF445 (0.96), ZNF460 (0.96), ZNF468 (0.89), ZNF491 (0.91), ZNF501 (0.89), ZNF517 (0.89), ZNF555 (0.89), ZNF562 (0.89), ZNF563 (0.89), ZNF569 (0.89), ZNF57 (0.89), ZNF582 (0.89), ZNF584 (0.90), ZNF594 (0.89), ZNF613 (0.89), ZNF624 (0.93), ZNF625 (0.89), ZNF627 (0.88), ZNF629 (0.96), ZNF644 (0.96), ZNF681 (0.89), ZNF689 (0.96), ZNF696 (0.89), ZNF700 (0.89), ZNF709 (0.89), ZNF746 (0.93), ZNF764 (0.89), ZNF770 (0.93), ZNF776 (0.90), ZNF780A (0.96), ZNF784 (0.89), ZNF791 (0.89), ZNF799 (0.89), ZNF800 (0.89), ZNF813 (0.96), ZNF823 (0.89), ZNF844 (0.89), ZNF878 (0.89), ZNF92 (0.93), ZSCAN22 (0.91), ZSCAN25 (0.96).